L-fucose degradation in Pectinatus brassicae

Class: Carbohydrate degradation. Proteins placed by automatic annotation (unreviewed entries).

Sub-pathway: L-lactaldehyde and glycerone phosphate from L-fucose
Step 1 of 3: L-fucose isomerase (EC 5.3.1.25). Genes: fucI (HNR32_000697, A0A840UHA6)
  L-fucose = L-fuculose [RHEA:17233]
